Organism: Oryza barthii
Source: ObarthiiCyc enzyme list, placed on PMN pathways by enzyme name (computationally predicted pathway/genome database)

Reactions in order:
1. S-adenosyl-L-methionine + trans-resveratrol => 3-methoxy-4',5-dihydroxy-trans-stilbene + S-adenosyl-L-homocysteine + H+
   enzyme: resveratrol O-methyltransferase, encoded by OBART06G10680, OBART12G10810, OBART12G10830, OBART12G10840, OBART12G10960, OBART01G31140, OBART05G22680, OBART05G22690, OBART07G24300
2. S-adenosyl-L-methionine + 3-methoxy-4',5-dihydroxy-trans-stilbene => pterostilbene + S-adenosyl-L-homocysteine + H+
   enzyme: 3-methoxy-4',5-dihydroxy-trans-stilbene methyltransferase, encoded by OBART06G10680, OBART12G10810, OBART12G10830, OBART12G10840, OBART12G10960, OBART01G31140, OBART05G22680, OBART05G22690, OBART07G24300

Genes (9): OBART06G10680, OBART12G10810, OBART12G10830, OBART12G10840, OBART12G10960, OBART01G31140, OBART05G22680, OBART05G22690, OBART07G24300

This is the pathway pterostilbene biosynthesis

Identifier: PWY-6665
Pathway class: Stilbene Biosynthesis
Linked pathways: trans-resveratrol -> resveratrol biosynthesis
Expected taxonomic range: Viridiplantae
Expected taxonomic range: Viridiplantae
References: PMID 18799660, 21116625, 21056131, 20807001

Summary (from the reference record of this pathway):
The compound pterostilbene is a stilbene produced by a number of plants as a defense response compound. Its localization varies in different plant species, it is commonly found in leaves and fruits such as Vitis vinifera and blueberries, in the heartwood of sandalwood trees, and in barks of Guibourtia tessmanii [PMID 12150803]. pterostilbene has been subjected to a number of pharmacological studies because of their known medicinal properties in folk medicine. Its chemical structure is very similar to resveratrol, but because of its double methylated nature it carries higher bioavailability [PMID 21116625], and thus has a higher transport rate into cells. Based on animal studies, pterostilbene has been shown to be effective as an antineoplastic [PMID 21056131] antiinflammatory as well as anti-oxidant agent and all these properties are reviewed in this monograph [PMID 20807001]. In this pathway, the methyltransferase enzymes responsible for the formation of pterostilbene from the precursor resveratrol via resveratrol monomethyl ether has been cloned [PMID 18799660].
